A KEGG organism pathway
Organism: Dyella thailandensis (Prokaryotes > Bacteria > other Gammaproteobacteria > Dyella)
The steps and any description are KEGG's general ones. This genome's genes are matched to them by orthology.
Only part of this genome's gene assignments is listed here.

Reactions:
[Protein]-S8-aminomethyldihydrolipoyllysine + Tetrahydrofolate <=> Dihydrolipoylprotein + 5,10-Methylenetetrahydrofolate + Ammonia (R04125, EC 2.1.2.10). Catalysed by glycine cleavage system T protein (aminomethyltransferase): gcvT (ACQVBX_17970).
Glycine <=> L-2-Amino-3-oxobutanoic acid. Acetyl-CoA + Glycine <=> CoA + L-2-Amino-3-oxobutanoic acid (R00371, EC 2.3.1.29). Catalysed by glycine C-acetyltransferase: kbl (ACQVBX_09085).
2-Phospho-D-glycerate <=> 3-Phospho-D-glycerate (R01518, EC 5.4.2.11). Catalysed by 2,3-bisphosphoglycerate-dependent phosphoglycerate mutase: gpmA (ACQVBX_13885).

Name of this pathway: Glycine, serine and threonine metabolism - Dyella thailandensis
KEGG pathway dtd00260
Class: Metabolism > Amino acid metabolism
